Transport, extracellular in Clostridium acetobutylicum ATCC 824 (part 1 of 2)
Subsystem of AGORA2 Clostridium acetobutylicum ATCC 824, a genome-scale metabolic model of Clostridium acetobutylicum ATCC 824, version 2.01. It holds 149 reactions and 123 genes.

1. 1,2 diacylglycerol transport (extracellular to cytoplasm, n-C18:0) (12DGR180ti)
   1,2-Diacyl-sn-glycerol (dioctadecanoyl, n-C18:0) [extracellular space] => 1,2-Diacyl-sn-glycerol (dioctadecanoyl, n-C18:0) [cytosol]

2. meso-2,6-Diaminoheptanedioate transport via proton symport, reversible (26DAPt2r)
   meso-2,6-Diaminoheptanedioate [extracellular space] + proton [extracellular space] <=> meso-2,6-Diaminoheptanedioate [cytosol] + proton [cytosol]

3. 4-aminobenzoic acid transport via proton symport (4ABZt2)
   4-Aminobenzoate [extracellular space] + proton [extracellular space] => 4-Aminobenzoate [cytosol] + proton [cytosol]

4. Transport of 4-Aminobutyrate  via Proton Symport, Reversible (ABUTt2r)
   4-Aminobutanoate [extracellular space] + proton [extracellular space] <=> 4-Aminobutanoate [cytosol] + proton [cytosol]

5. Acetaldehyde Reversible Transport (ACALDt)
   Acetaldehyde [extracellular space] <=> Acetaldehyde [cytosol]

6. Acetone Transport via Proton Symport (ACETONEt2)
   Acetone [extracellular space] + proton [extracellular space] <=> Acetone [cytosol] + proton [cytosol]

7. N-Acetyl-D-glucosamine transport via PEP:Pyr PTS (ACGApts), EC 2.7.1.69
   N-acetyl-D-glucosamine [extracellular space] + Phosphoenolpyruvate [cytosol] => N-acetyl-D-glucosamine 6-phosphate(2-) [cytosol] + Pyruvate [cytosol]
   Genes: (g.602.peg.358 or g.602.peg.3068) and (g.602.peg.358 or g.602.peg.3068) and g.602.peg.2848 and g.602.peg.1467

8. acetate transporter (ACtr)
   Acetate [extracellular space] <=> Acetate [cytosol]

9. 2-oxoglutarate reversible transport via symport (AKGt2r)
   2-Oxoglutarate [extracellular space] + proton [extracellular space] <=> 2-Oxoglutarate [cytosol] + proton [cytosol]
   Genes: g.602.peg.104

10. L-alanyl-L-aspartate transport via ABC system (ALAASPabc)
   L-alanyl-L-aspartate [extracellular space] + ATP [cytosol] + Water [cytosol] => ADP [cytosol] + L-alanyl-L-aspartate [cytosol] + proton [cytosol] + hydrogenphosphate [cytosol]
   Genes: (g.602.peg.3776 or g.602.peg.3261 or g.602.peg.2992 or g.602.peg.2959 or g.602.peg.3653) or (g.602.peg.1408 or g.602.peg.3569 or g.602.peg.2684 or g.602.peg.3142 or g.602.peg.3052 or g.602.peg.2286) or (g.602.peg.3201 or g.602.peg.3330 or g.602.peg.2694 or g.602.peg.3634 or g.602.peg.2589) or (g.602.peg.2777 or g.602.peg.3536 or g.602.peg.2853 or g.602.peg.1306 or g.602.peg.2412 or g.602.peg.3905 or g.602.peg.3637 or g.602.peg.1410)

11. L-alanyl-L-glutamine transport via ABC system (ALAGLNabc)
   L-alanyl-L-glutamine [extracellular space] + ATP [cytosol] + Water [cytosol] => ADP [cytosol] + L-alanyl-L-glutamine [cytosol] + proton [cytosol] + hydrogenphosphate [cytosol]
   Genes: (g.602.peg.3776 or g.602.peg.3261 or g.602.peg.2992 or g.602.peg.2959 or g.602.peg.3653) or (g.602.peg.2286 or g.602.peg.3052 or g.602.peg.2684 or g.602.peg.3142 or g.602.peg.3569 or g.602.peg.1408) or (g.602.peg.3201 or g.602.peg.3330 or g.602.peg.2694 or g.602.peg.3634 or g.602.peg.2589) or (g.602.peg.3905 or g.602.peg.3637 or g.602.peg.1410 or g.602.peg.2853 or g.602.peg.1306 or g.602.peg.2412 or g.602.peg.3536 or g.602.peg.2777)

12. L-alanyl-L-glutamate transport via ABC system (ALAGLUabc)
   L-alanyl-L-glutamate [extracellular space] + ATP [cytosol] + Water [cytosol] => ADP [cytosol] + L-alanyl-L-glutamate [cytosol] + proton [cytosol] + hydrogenphosphate [cytosol]
   Genes: (g.602.peg.2959 or g.602.peg.3653 or g.602.peg.2992 or g.602.peg.3776 or g.602.peg.3261) or (g.602.peg.3569 or g.602.peg.2684 or g.602.peg.3142 or g.602.peg.3052 or g.602.peg.2286 or g.602.peg.1408) or (g.602.peg.2694 or g.602.peg.3330 or g.602.peg.2589 or g.602.peg.3634 or g.602.peg.3201) or (g.602.peg.3536 or g.602.peg.2777 or g.602.peg.1410 or g.602.peg.3637 or g.602.peg.3905 or g.602.peg.2853 or g.602.peg.1306 or g.602.peg.2412)

13. L-alanylglycine transport via ABC system (ALAGLYabc)
   L-alanylglycine [extracellular space] + ATP [cytosol] + Water [cytosol] => ADP [cytosol] + L-alanylglycine [cytosol] + proton [cytosol] + hydrogenphosphate [cytosol]
   Genes: (g.602.peg.2959 or g.602.peg.3653 or g.602.peg.2992 or g.602.peg.3261 or g.602.peg.3776) or (g.602.peg.2684 or g.602.peg.3142 or g.602.peg.3569 or g.602.peg.2286 or g.602.peg.3052 or g.602.peg.1408) or (g.602.peg.3201 or g.602.peg.2694 or g.602.peg.3330 or g.602.peg.3634 or g.602.peg.2589) or (g.602.peg.1410 or g.602.peg.3637 or g.602.peg.3905 or g.602.peg.2412 or g.602.peg.1306 or g.602.peg.2853 or g.602.peg.3536 or g.602.peg.2777)

14. L-alanyl-L-histidine transport via ABC system (ALAHISabc)
   L-alanyl-L-histidine [extracellular space] + ATP [cytosol] + Water [cytosol] => ADP [cytosol] + L-alanyl-L-histidine [cytosol] + proton [cytosol] + hydrogenphosphate [cytosol]
   Genes: (g.602.peg.3261 or g.602.peg.3776 or g.602.peg.2959 or g.602.peg.3653 or g.602.peg.2992) or (g.602.peg.3142 or g.602.peg.2684 or g.602.peg.3569 or g.602.peg.3052 or g.602.peg.2286 or g.602.peg.1408) or (g.602.peg.2694 or g.602.peg.3330 or g.602.peg.2589 or g.602.peg.3634 or g.602.peg.3201) or (g.602.peg.2853 or g.602.peg.2412 or g.602.peg.1306 or g.602.peg.1410 or g.602.peg.3637 or g.602.peg.3905 or g.602.peg.2777 or g.602.peg.3536)

15. L-alanyl-L-leucine transport via ABC system (ALALEUabc)
   L-alanyl-L-leucine [extracellular space] + ATP [cytosol] + Water [cytosol] => ADP [cytosol] + L-alanyl-L-leucine [cytosol] + proton [cytosol] + hydrogenphosphate [cytosol]
   Genes: (g.602.peg.3261 or g.602.peg.3776 or g.602.peg.2992 or g.602.peg.2959 or g.602.peg.3653) or (g.602.peg.3142 or g.602.peg.2684 or g.602.peg.3569 or g.602.peg.3052 or g.602.peg.2286 or g.602.peg.1408) or (g.602.peg.3634 or g.602.peg.2589 or g.602.peg.2694 or g.602.peg.3330 or g.602.peg.3201) or (g.602.peg.1306 or g.602.peg.2412 or g.602.peg.2853 or g.602.peg.3637 or g.602.peg.3905 or g.602.peg.1410 or g.602.peg.2777 or g.602.peg.3536)

16. Transport of Alanine via Pat4 (ALAPAT4te)
   L-alanine [extracellular space] <=> L-alanine [cytosol]
   Genes: 272562.8.1675.peg

17. L-alanyl-L-threonine transport via ABC system (ALATHRabc)
   L-alanyl-L-threonine [extracellular space] + ATP [cytosol] + Water [cytosol] => ADP [cytosol] + L-alanyl-L-threonine [cytosol] + proton [cytosol] + hydrogenphosphate [cytosol]
   Genes: (g.602.peg.2992 or g.602.peg.3653 or g.602.peg.2959 or g.602.peg.3261 or g.602.peg.3776) or (g.602.peg.3569 or g.602.peg.2684 or g.602.peg.3142 or g.602.peg.2286 or g.602.peg.3052 or g.602.peg.1408) or (g.602.peg.2694 or g.602.peg.3330 or g.602.peg.3634 or g.602.peg.2589 or g.602.peg.3201) or (g.602.peg.2853 or g.602.peg.1306 or g.602.peg.2412 or g.602.peg.1410 or g.602.peg.3905 or g.602.peg.3637 or g.602.peg.2777 or g.602.peg.3536)

18. arbutin transport via PEP:Pyr PTS (ARBTpts)
   Arbutin [extracellular space] + Phosphoenolpyruvate [cytosol] => Arbutin 6-phosphate [cytosol] + Pyruvate [cytosol]
   Genes: g.602.peg.0 and g.602.peg.1467 and g.602.peg.2848 and g.602.peg.0 and g.602.peg.0

19. L-arabinose transport via ABC system (ARBabc), EC 3.6.3.17
   L-arabinose [extracellular space] + ATP [cytosol] + Water [cytosol] => ADP [cytosol] + L-arabinose [cytosol] + proton [cytosol] + hydrogenphosphate [cytosol]
   Genes: (g.602.peg.3443 and g.602.peg.3234 and g.602.peg.3796) or g.602.peg.2069

20. L-arabinose transport via proton symport (ARBt2r)
   L-arabinose [extracellular space] + proton [extracellular space] <=> L-arabinose [cytosol] + proton [cytosol]
   Genes: g.602.peg.953 or g.602.peg.187

21. L arginine transport in via proton symport (ARGt2)
   L-arginine [extracellular space] + proton [extracellular space] => L-arginine [cytosol] + proton [cytosol]
   Genes: g.602.peg.2169 or g.602.peg.2154 or g.602.peg.2274

22. Biotin transport via ABC system (BTNabc)
   ATP [cytosol] + Biotin [extracellular space] + Water [cytosol] => ADP [cytosol] + Biotin [cytosol] + proton [cytosol] + hydrogenphosphate [cytosol]
   Genes: 272562.8.1565_16.peg

23. Butanol transport via proton symport, reversible (BTOHt2r)
   butanol [extracellular space] + proton [extracellular space] <=> butanol [cytosol] + proton [cytosol]

24. Butyrate Transport via Proton Symport, Reversible (BUTt2r)
   Butyrate [extracellular space] + proton [extracellular space] <=> Butyrate [cytosol] + proton [cytosol]

25. Calcium transport via proton antiport, irreversible (CAt4i)
   calcium(2+) [extracellular space] + proton [cytosol] => calcium(2+) [cytosol] + proton [extracellular space]

26. Cob(1)alamin transport via ABC system (CBL1abc), EC 3.6.3.33
   ATP [cytosol] + Cob(I)alamin [extracellular space] + Water [cytosol] => ADP [cytosol] + Cob(I)alamin [cytosol] + proton [cytosol] + hydrogenphosphate [cytosol]
   Genes: g.602.peg.1299 and g.602.peg.1810 and g.602.peg.1419 and unknown gene

27. Cob(II)alamin transport via ABC system (CBL2abc)
   ATP [cytosol] + Cob(II)alamin [extracellular space] + Water [cytosol] => ADP [cytosol] + Cob(II)alamin [cytosol] + proton [cytosol] + hydrogenphosphate [cytosol]
   Genes: g.602.peg.1299 and g.602.peg.1810 and g.602.peg.1419

28. cadmium transport out via ABC system (CD2abc1), EC 3.6.3.3, 3.6.3.46
   ATP [cytosol] + Cadmium [cytosol] + Water [cytosol] => ADP [cytosol] + Cadmium [extracellular space] + proton [cytosol] + hydrogenphosphate [cytosol]
   Genes: g.602.peg.3798

29. cadmium transport out via antiport, reversible (CD2t6r)
   Cadmium [cytosol] + proton [extracellular space] + potassium [extracellular space] <=> Cadmium [extracellular space] + proton [cytosol] + potassium [cytosol]
   Genes: g.602.peg.1043 or g.602.peg.1620

30. potassium transport via uniport reversible (facilitated diffusion) (Kt1r)
   potassium [extracellular space] <=> potassium [cytosol]

31. Zinc transport out via antiport (ZN2t4)
   proton [extracellular space] + potassium [extracellular space] + Zinc [cytosol] <=> proton [cytosol] + potassium [cytosol] + Zinc [extracellular space]
   Genes: g.602.peg.1043 or g.602.peg.1620

32. zinc transport via ABC system (ZNabc), EC 3.6.3.5
   ATP [cytosol] + Water [cytosol] + Zinc [extracellular space] => ADP [cytosol] + proton [cytosol] + hydrogenphosphate [cytosol] + Zinc [cytosol]
   Genes: g.602.peg.2985 and (g.602.peg.330 or g.602.peg.2184) and unknown gene

33. cellobiose transport via PEPPyr PTS (CELBpts)
   cellobiose [extracellular space] + Phosphoenolpyruvate [cytosol] => 6-Phospho-beta-D-glucosyl-(1,4)-D-glucose [cytosol] + Pyruvate [cytosol]
   Genes: (g.602.peg.3038 and g.602.peg.3300) or g.602.peg.3257

34. L-cysteinylglycine transport via ABC system (CGLYabc)
   ATP [cytosol] + L-cysteinylglycine [extracellular space] + Water [cytosol] => ADP [cytosol] + L-cysteinylglycine [cytosol] + proton [cytosol] + hydrogenphosphate [cytosol]
   Genes: (g.602.peg.2992 or g.602.peg.3653 or g.602.peg.2959 or g.602.peg.3261 or g.602.peg.3776) or (g.602.peg.1408 or g.602.peg.2286 or g.602.peg.3052 or g.602.peg.3142 or g.602.peg.2684 or g.602.peg.3569) or (g.602.peg.3201 or g.602.peg.3634 or g.602.peg.2589 or g.602.peg.3330 or g.602.peg.2694) or (g.602.peg.3536 or g.602.peg.2777 or g.602.peg.3637 or g.602.peg.3905 or g.602.peg.1410 or g.602.peg.2853 or g.602.peg.1306 or g.602.peg.2412)

35. choline transport via ABC system (CHLabc)
   ATP [cytosol] + Choline [extracellular space] + Water [cytosol] => ADP [cytosol] + Choline [cytosol] + proton [cytosol] + hydrogenphosphate [cytosol]
   Genes: unknown genes and g.602.peg.2125 and unknown gene

36. Choline ABC transport (CHOLabc)
   ATP [cytosol] + Choline sulfate [extracellular space] + Water [cytosol] => ADP [cytosol] + Choline sulfate [cytosol] + proton [cytosol] + hydrogenphosphate [cytosol]
   Genes: unknown genes and g.602.peg.2125

37. CO2 Transporter via Diffusion (CO2t)
   Carbon dioxide [extracellular space] <=> Carbon dioxide [cytosol]

38. cobalt transport in/out via permease (no H+) (COBALTt5)
   Co2+ [cytosol] <=> Co2+ [extracellular space]
   Genes: g.602.peg.1964 or g.602.peg.3806

39. L-carnitine transport via ABC system (CRNabc)
   ATP [cytosol] + L-Carnitine [extracellular space] + Water [cytosol] => ADP [cytosol] + L-Carnitine [cytosol] + proton [cytosol] + hydrogenphosphate [cytosol]
   Genes: unknown gene and g.602.peg.2125 and unknown genes

40. D-Alanine Transport via Proton Symport (DALAt2r)
   D-alanine [extracellular space] + proton [extracellular space] <=> D-alanine [cytosol] + proton [cytosol]
   Genes: g.602.peg.921 or (unknown gene and g.602.peg.921)

41. Gemcitabine (2,2-difluorodeoxycytidine) Purine nucleoside ABC transporter (DFDCYTDabc)
   ATP [cytosol] + Gemcitabine [extracellular space] + Water [cytosol] => ADP [cytosol] + Gemcitabine [cytosol] + proton [cytosol] + hydrogenphosphate [cytosol]

42. 2,2-Difluorodeoxyuridine export (DFDURIte)
   2,2-Difluorodeoxyuridine [cytosol] => 2,2-Difluorodeoxyuridine [extracellular space]

43. d_Serine transport via proton symport (DSERt2r)
   proton [extracellular space] + D-serine [extracellular space] <=> proton [cytosol] + D-serine [cytosol]
   Genes: g.602.peg.921

44. D-Lactate Transport via Proton Symport (D_LACt2)
   proton [extracellular space] + D-lactate [extracellular space] <=> proton [cytosol] + D-lactate [cytosol]

45. Ethanolamine transport in via proton symport (ETHAt2)
   Ethanolamine [extracellular space] + proton [extracellular space] => Ethanolamine [cytosol] + proton [cytosol]
   Genes: g.602.peg.2561

46. ethanol reversible transport via proton symport (ETOHt2r)
   Ethanol [extracellular space] + proton [extracellular space] <=> Ethanol [cytosol] + proton [cytosol]

47. iron (II) transport via ABC system (FE2abc)
   ATP [cytosol] + Fe2+ [extracellular space] + Water [cytosol] => ADP [cytosol] + Fe2+ [cytosol] + proton [cytosol] + hydrogenphosphate [cytosol]
   Genes: g.602.peg.3610 or g.602.peg.242

48. iron (III) transport via ABC system (FE3abc), EC 3.6.3.30
   ATP [cytosol] + Fe3+ [extracellular space] + Water [cytosol] => ADP [cytosol] + Fe3+ [cytosol] + proton [cytosol] + hydrogenphosphate [cytosol]

49. Ferrichrome transport via ABC module (FECRMabc)
   ATP [cytosol] + Ferrichrome [extracellular space] + Water [cytosol] => ADP [cytosol] + Ferrichrome [cytosol] + proton [cytosol] + hydrogenphosphate [cytosol]
   Genes: unknown genes and g.602.peg.3437 and unknown gene

50. Folate Transport by ABCa11 (FOLABCCte)
   ATP [cytosol] + Folate [cytosol] + Water [cytosol] => ADP [cytosol] + Folate [extracellular space] + proton [cytosol] + hydrogenphosphate [cytosol]
   Genes: 272562.8.2615_25.peg

51. formate transport via diffusion (FORt)
   Formate [extracellular space] <=> Formate [cytosol]

52. D-fructose transport via PEP:Pyr PTS (FRUpts)
   D-Fructose [extracellular space] + Phosphoenolpyruvate [cytosol] => D-Fructose 1-phosphate [cytosol] + Pyruvate [cytosol]
   Genes: g.602.peg.1467 and g.602.peg.3713 and g.602.peg.2848 and g.602.peg.3131 and g.602.peg.3713

53. fumarate irreversible transport via symport (FUMt2)
   Fumarate [extracellular space] + proton [extracellular space] => Fumarate [cytosol] + proton [cytosol]

54. Galactitol transport via PEP:Pyr PTS (GALTpts)
   galactitol [extracellular space] + Phosphoenolpyruvate [cytosol] => Galactitol 1-phosphate [cytosol] + Pyruvate [cytosol]
   Genes: g.602.peg.2848 and unknown gene and g.602.peg.1467 and unknown genes

55. D-galactose transport via ABC system (GALabc), EC 3.6.3.17
   ATP [cytosol] + D-Galactose [extracellular space] + Water [cytosol] => ADP [cytosol] + D-Galactose [cytosol] + proton [cytosol] + hydrogenphosphate [cytosol]

56. D-Galactose Transport via Proton Symport (GALt2_2)
   D-Galactose [extracellular space] + 2 proton [extracellular space] <=> D-Galactose [cytosol] + 2 proton [cytosol]
   Genes: g.602.peg.953 or g.602.peg.187

57. D-glucosamine transport via PEP:Pyr PTS (GAMpts)
   D-Glucosamine [extracellular space] + Phosphoenolpyruvate [cytosol] => D-Glucosamine 6-phosphate [cytosol] + Pyruvate [cytosol]
   Genes: g.602.peg.2848 and g.602.peg.1467

58. Glycoaldehydye reversible transport (GCALDt)
   glycolaldehyde [extracellular space] <=> glycolaldehyde [cytosol]

59. D-gluconate transport via proton symport, reversible (GLCNt2r)
   D-gluconate [extracellular space] + proton [extracellular space] <=> D-gluconate [cytosol] + proton [cytosol]
   Genes: g.602.peg.3189

60. D-glucose transport via ABC system (GLCabc), EC 3.6.3.17
   ATP [cytosol] + D-glucose [extracellular space] + Water [cytosol] => ADP [cytosol] + D-glucose [cytosol] + proton [cytosol] + hydrogenphosphate [cytosol]
   Genes: (g.602.peg.3234 and g.602.peg.3796 and g.602.peg.3443) or g.602.peg.2069

61. D-glucose transport via PEP:Pyr PTS (GLCpts)
   D-glucose [extracellular space] + Phosphoenolpyruvate [cytosol] => D-Glucose 6-phosphate [cytosol] + Pyruvate [cytosol]
   Genes: unknown genes and (g.602.peg.2012 or g.602.peg.2618 or g.602.peg.267)) or ((g.602.peg.2012 or g.602.peg.2618 or g.602.peg.267) and unknown gene and g.602.peg.1467 and g.602.peg.2848 and unknown gene) or (g.602.peg.2499 and g.602.peg.2499)

62. L-glutamate transport via proton symport, reversible (GLUt2r)
   L-glutamate [extracellular space] + proton [extracellular space] <=> L-glutamate [cytosol] + proton [cytosol]
   Genes: g.602.peg.1581

63. Glycyl-L-asparagine transport via ABC system (GLYASNabc)
   ATP [cytosol] + Glycyl-L-asparagine [extracellular space] + Water [cytosol] => ADP [cytosol] + Glycyl-L-asparagine [cytosol] + proton [cytosol] + hydrogenphosphate [cytosol]
   Genes: (g.602.peg.2959 or g.602.peg.3653 or g.602.peg.2992 or g.602.peg.3261 or g.602.peg.3776) or (g.602.peg.1408 or g.602.peg.3569 or g.602.peg.3142 or g.602.peg.2684 or g.602.peg.3052 or g.602.peg.2286) or (g.602.peg.3201 or g.602.peg.2589 or g.602.peg.3634 or g.602.peg.2694 or g.602.peg.3330) or (g.602.peg.2853 or g.602.peg.1306 or g.602.peg.2412 or g.602.peg.3637 or g.602.peg.3905 or g.602.peg.1410 or g.602.peg.2777 or g.602.peg.3536)

64. Glycyl-L-aspartate transport via ABC system (GLYASPabc)
   ATP [cytosol] + Glycyl-L-aspartate [extracellular space] + Water [cytosol] => ADP [cytosol] + Glycyl-L-aspartate [cytosol] + proton [cytosol] + hydrogenphosphate [cytosol]
   Genes: (g.602.peg.3261 or g.602.peg.3776 or g.602.peg.3653 or g.602.peg.2959 or g.602.peg.2992) or (g.602.peg.2684 or g.602.peg.3142 or g.602.peg.3569 or g.602.peg.2286 or g.602.peg.3052 or g.602.peg.1408) or (g.602.peg.3201 or g.602.peg.2694 or g.602.peg.3330 or g.602.peg.3634 or g.602.peg.2589) or (g.602.peg.2853 or g.602.peg.1306 or g.602.peg.2412 or g.602.peg.1410 or g.602.peg.3637 or g.602.peg.3905 or g.602.peg.2777 or g.602.peg.3536)

65. Glycine betaine transport via ABC system (GLYBabc)
   ATP [cytosol] + glycine betaine [extracellular space] + Water [cytosol] => ADP [cytosol] + glycine betaine [cytosol] + proton [cytosol] + hydrogenphosphate [cytosol]
   Genes: g.602.peg.487 or g.602.peg.720

66. sn-Glycerol 3-phosphate transport via ABC system (GLYC3Pabc), EC 3.6.3.20
   ATP [cytosol] + Glycerol 3-phosphate [extracellular space] + Water [cytosol] => ADP [cytosol] + Glycerol 3-phosphate [cytosol] + proton [cytosol] + hydrogenphosphate [cytosol]
   Genes: g.602.peg.3926 or g.602.peg.3562 or g.602.peg.3591

67. Gly-Cys ABC transporter (GLYCYSabc)
   ATP [cytosol] + Gly-Cys [extracellular space] + Water [cytosol] => ADP [cytosol] + Gly-Cys [cytosol] + proton [cytosol] + hydrogenphosphate [cytosol]
   Genes: (g.602.peg.2959 or g.602.peg.3653 or g.602.peg.2992 or g.602.peg.3776 or g.602.peg.3261) or (g.602.peg.3569 or g.602.peg.3142 or g.602.peg.2684 or g.602.peg.3052 or g.602.peg.2286 or g.602.peg.1408) or (g.602.peg.2694 or g.602.peg.3330 or g.602.peg.2589 or g.602.peg.3634 or g.602.peg.3201) or (g.602.peg.2777 or g.602.peg.3536 or g.602.peg.2853 or g.602.peg.1306 or g.602.peg.2412 or g.602.peg.1410 or g.602.peg.3637 or g.602.peg.3905)

68. Glycerol Transport via Channel (GLYCt)
   Glycerol [cytosol] <=> Glycerol [extracellular space]
   Genes: g.602.peg.3800 or g.602.peg.636

69. Glycyl-L-glutamine transport via ABC system (GLYGLNabc)
   ATP [cytosol] + Glycyl-L-glutamine [extracellular space] + Water [cytosol] => ADP [cytosol] + Glycyl-L-glutamine [cytosol] + proton [cytosol] + hydrogenphosphate [cytosol]
   Genes: (g.602.peg.2992 or g.602.peg.2959 or g.602.peg.3653 or g.602.peg.3776 or g.602.peg.3261) or (g.602.peg.3052 or g.602.peg.2286 or g.602.peg.3142 or g.602.peg.2684 or g.602.peg.3569 or g.602.peg.1408) or (g.602.peg.3201 or g.602.peg.2589 or g.602.peg.3634 or g.602.peg.2694 or g.602.peg.3330) or (g.602.peg.2412 or g.602.peg.1306 or g.602.peg.2853 or g.602.peg.3637 or g.602.peg.3905 or g.602.peg.1410 or g.602.peg.2777 or g.602.peg.3536)